MapMan bin: RNA processing > pre-RNA splicing > spliceosome-associated non-snRNP factor activities
Species: Cucumis sativus
Database: MapMan bin assignment (MapMan store resource 536)
Identifier: 16.1.4
Parent bin: RNA processing > pre-RNA splicing
Child terms with annotated genes: RNA processing > pre-RNA splicing > spliceosome-associated non-snRNP factor activities > splicing factor (SR30/34) (3); RNA processing > pre-RNA splicing > spliceosome-associated non-snRNP factor activities > splicing factor (SLU7) (2); RNA processing > pre-RNA splicing > spliceosome-associated non-snRNP factor activities > splicing factor (PRP38) (1); RNA processing > pre-RNA splicing > spliceosome-associated non-snRNP factor activities > SMU splicing factor complex (2); RNA processing > pre-RNA splicing > spliceosome-associated non-snRNP factor activities > RNA chaperone (RZ1) (2); RNA processing > pre-RNA splicing > spliceosome-associated non-snRNP factor activities > splicing factor (SCL28/30/33) (5); RNA processing > pre-RNA splicing > spliceosome-associated non-snRNP factor activities > splicing factor (SR45a) (2); RNA processing > pre-RNA splicing > spliceosome-associated non-snRNP factor activities > splicing factor (RS31/40/41) (3); RNA processing > pre-RNA splicing > spliceosome-associated non-snRNP factor activities > splicing factor (RSZ21/22) (2); RNA processing > pre-RNA splicing > spliceosome-associated non-snRNP factor activities > splicing factor (RSZ32/33) (1); RNA processing > pre-RNA splicing > spliceosome-associated non-snRNP factor activities > splicing factor (NSR) (4); RNA processing > pre-RNA splicing > spliceosome-associated non-snRNP factor activities > splicing factor (PTB) (1); RNA processing > pre-RNA splicing > spliceosome-associated non-snRNP factor activities > regulatory kinase (PRP4K) (1)

RNA processing > pre-RNA splicing > spliceosome-associated non-snRNP factor activities > splicing factor (SR30/34) (3):
- csav3_1g038750
- csav3_5g000070
- csav3_7g029260

RNA processing > pre-RNA splicing > spliceosome-associated non-snRNP factor activities > splicing factor (SLU7) (2):
csav3_2g004930, csav3_3g012090

RNA processing > pre-RNA splicing > spliceosome-associated non-snRNP factor activities > splicing factor (PRP38) (1):
- csav3_2g006840

RNA processing > pre-RNA splicing > spliceosome-associated non-snRNP factor activities > SMU splicing factor complex (2):
csav3_3g038370, csav3_2g033060

RNA processing > pre-RNA splicing > spliceosome-associated non-snRNP factor activities > RNA chaperone (RZ1) (2):
csav3_2g021100, csav3_5g036020

RNA processing > pre-RNA splicing > spliceosome-associated non-snRNP factor activities > splicing factor (SCL28/30/33) (5):
- csav3_1g043660
- csav3_5g007990
- csav3_7g005550
- csav3_3g014050
- csav3_3g038510

RNA processing > pre-RNA splicing > spliceosome-associated non-snRNP factor activities > splicing factor (SR45a) (2):
csav3_1g035950 csav3_6g047540

RNA processing > pre-RNA splicing > spliceosome-associated non-snRNP factor activities > splicing factor (RS31/40/41) (3):
- csav3_3g004540
- csav3_3g004530
- csav3_3g007840

RNA processing > pre-RNA splicing > spliceosome-associated non-snRNP factor activities > splicing factor (RSZ21/22) (2):
- csav3_5g031680
- csav3_3g047170

RNA processing > pre-RNA splicing > spliceosome-associated non-snRNP factor activities > splicing factor (RSZ32/33) (1):
csav3_5g006510

RNA processing > pre-RNA splicing > spliceosome-associated non-snRNP factor activities > splicing factor (NSR) (4):
csav3_6g030780, csav3_6g029690, csav3_4g035830, csav3_3g019670

RNA processing > pre-RNA splicing > spliceosome-associated non-snRNP factor activities > splicing factor (PTB) (1):
- csav3_5g000650

RNA processing > pre-RNA splicing > spliceosome-associated non-snRNP factor activities > regulatory kinase (PRP4K) (1):
- csav3_5g034190
